A KEGG organism pathway
Organism: Hermetia illucens (black soldier fly) (Eukaryotes > Animals > Insects > Diptera)
The steps and any description are KEGG's general ones. This genome's genes are matched to them by orthology.

[Reaction sequence 1]
(1) Acetyl-CoA + Oxaloacetate <=> Citrate. Citrate + CoA <=> Acetyl-CoA + H2O + Oxaloacetate (R00351, EC 2.3.3.1). Catalysed by citrate synthase: kdn (119653680).
(2) Citrate <=> Isocitrate. Citrate <=> cis-Aconitate + H2O (R01325, EC 4.2.1.3). Catalysed by aconitate hydratase: mAcon1 (119648529), 119651168. Then: Isocitrate <=> cis-Aconitate + H2O (R01900, EC 4.2.1.3). Catalysed by aconitate hydratase: mAcon1, 119651168. Alternatively: Citrate <=> Isocitrate (R01324, EC 4.2.1.3). Catalysed by aconitate hydratase: mAcon1, 119651168.
(3) Isocitrate => 2-Oxoglutarate. Isocitrate + NADP+ <=> Oxalosuccinate + NADPH + H+ (R01899, EC 1.1.1.42). Catalysed by isocitrate dehydrogenase: Idh (119648135), 119653121, 119655936. Then: Oxalosuccinate <=> 2-Oxoglutarate + CO2 (R00268, EC 1.1.1.42). Catalysed by isocitrate dehydrogenase: Idh, 119653121, 119655936. Alternatively: Isocitrate + NADP+ <=> 2-Oxoglutarate + CO2 + NADPH + H+ (R00267, EC 1.1.1.42). Catalysed by isocitrate dehydrogenase: Idh, 119653121, 119655936. Alternatively: Isocitrate + NAD+ <=> 2-Oxoglutarate + CO2 + NADH + H+ (R00709, EC 1.1.1.41). Catalysed by isocitrate dehydrogenase (NAD+): Idh3a (119654440), Idh3b (119657923), Idh3g (119658978).
(4) 2-Oxoglutarate + Enzyme N6-(lipoyl)lysine => [Dihydrolipoyllysine-residue succinyltransferase] S-succinyldihydrolipoyllysine. 2-Oxoglutarate + Thiamin diphosphate <=> 3-Carboxy-1-hydroxypropyl-ThPP + CO2 (R00621, EC 1.2.4.2). Catalysed by 2-oxoglutarate dehydrogenase E1 component: Nc73EF (119648654). Then: 3-Carboxy-1-hydroxypropyl-ThPP + Enzyme N6-(lipoyl)lysine <=> [Dihydrolipoyllysine-residue succinyltransferase] S-succinyldihydrolipoyllysine + Thiamin diphosphate (R03316, EC 1.2.4.2). Catalysed by 2-oxoglutarate dehydrogenase E1 component: Nc73EF. Alternatively: 2-Oxoglutarate + Enzyme N6-(lipoyl)lysine <=> [Dihydrolipoyllysine-residue succinyltransferase] S-succinyldihydrolipoyllysine + CO2 (R01700, EC 1.2.4.2). Catalysed by 2-oxoglutarate dehydrogenase E1 component: Nc73EF.
(5) [Dihydrolipoyllysine-residue succinyltransferase] S-succinyldihydrolipoyllysine <=> Succinyl-CoA + Enzyme N6-(dihydrolipoyl)lysine. Succinyl-CoA + Enzyme N6-(dihydrolipoyl)lysine <=> CoA + [Dihydrolipoyllysine-residue succinyltransferase] S-succinyldihydrolipoyllysine (R02570, EC 2.3.1.61). Catalysed by 2-oxoglutarate dehydrogenase E2 component (dihydrolipoamide succinyltransferase): 119658767.
(6) Enzyme N6-(dihydrolipoyl)lysine <=> Enzyme N6-(lipoyl)lysine. Enzyme N6-(dihydrolipoyl)lysine + NAD+ <=> Enzyme N6-(lipoyl)lysine + NADH + H+ (R07618, EC 1.8.1.4). Catalysed by dihydrolipoyl dehydrogenase: 119648397.
(7) Succinyl-CoA <=> Succinate. GTP + Succinate + CoA <=> GDP + Orthophosphate + Succinyl-CoA (R00432, EC 6.2.1.4). Catalysed by succinyl-CoA synthetase alpha subunit: Scsalpha1 (119649469); succinyl-CoA synthetase beta subunit: ScsbetaG (119653233), ScsbetaA (119660624). Alternatively: ITP + Succinate + CoA <=> IDP + Orthophosphate + Succinyl-CoA (R00727, EC 6.2.1.4). Catalysed by succinyl-CoA synthetase alpha subunit: Scsalpha1; succinyl-CoA synthetase beta subunit: ScsbetaG, ScsbetaA.
(8) Succinate <=> Fumarate. Quinone + Succinate <=> Hydroquinone + Fumarate (R02164, EC 1.3.5.1). Catalysed by succinate dehydrogenase (ubiquinone) flavoprotein subunit: 119654484, SdhA (119655822); succinate dehydrogenase (ubiquinone) iron-sulfur subunit: SdhB (119661265); succinate dehydrogenase (ubiquinone) cytochrome b560 subunit: 119654542; succinate dehydrogenase (ubiquinone) membrane anchor subunit: SdhD (119652312).
(9) Fumarate <=> (S)-Malate. (S)-Malate <=> Fumarate + H2O (R01082, EC 4.2.1.2). Catalysed by fumarate hydratase, class II: 119653601.
(10) (S)-Malate <=> Oxaloacetate. (S)-Malate + NAD+ <=> Oxaloacetate + NADH + H+ (R00342, EC 1.1.1.37). Catalysed by malate dehydrogenase: Mdh1 (119647193), 119658154; malate dehydrogenase: 119647083, 119652055, 119652194, 119653489, 119654124, 119658178, Mdh2 (119660438).

[Reaction sequence 2]
(1) Pyruvate + Thiamin diphosphate => 2-(alpha-Hydroxyethyl)thiamine diphosphate. Pyruvate + Thiamin diphosphate <=> 2-(alpha-Hydroxyethyl)thiamine diphosphate + CO2 (R00014, EC 1.2.4.1). Catalysed by pyruvate dehydrogenase E1 component subunit alpha: 119653737, 119660731; pyruvate dehydrogenase E1 component subunit beta: Pdhb (119652285).
(2) 2-(alpha-Hydroxyethyl)thiamine diphosphate + Enzyme N6-(lipoyl)lysine <=> [Dihydrolipoyllysine-residue acetyltransferase] S-acetyldihydrolipoyllysine + Thiamin diphosphate (R03270, EC 1.2.4.1). Catalysed by pyruvate dehydrogenase E1 component subunit alpha: 119653737, 119660731; pyruvate dehydrogenase E1 component subunit beta: Pdhb.
(3) [Dihydrolipoyllysine-residue acetyltransferase] S-acetyldihydrolipoyllysine <=> Acetyl-CoA + Enzyme N6-(dihydrolipoyl)lysine. Acetyl-CoA + Enzyme N6-(dihydrolipoyl)lysine <=> CoA + [Dihydrolipoyllysine-residue acetyltransferase] S-acetyldihydrolipoyllysine (R02569, EC 2.3.1.12). Catalysed by pyruvate dehydrogenase E2 component (dihydrolipoyllysine-residue acetyltransferase): muc (119661177).
- Alternative to steps 1-3: Pyruvate => Acetyl-CoA. Pyruvate + CoA + NAD+ <=> Acetyl-CoA + CO2 + NADH + H+ (R00209, EC 1.2.1.104). Catalysed by pyruvate dehydrogenase E1 component subunit alpha: 119653737, 119660731; pyruvate dehydrogenase E1 component subunit beta: Pdhb; dihydrolipoyl dehydrogenase: 119648397; pyruvate dehydrogenase E2 component (dihydrolipoyllysine-residue acetyltransferase): muc.
(4) Enzyme N6-(dihydrolipoyl)lysine <=> Enzyme N6-(lipoyl)lysine. Reaction R07618 (119648397), as in step 6 of reaction sequence 1.

[Further reactions]
- Acetyl-CoA + Oxaloacetate <=> Citrate. ATP + Citrate + CoA <=> ADP + Orthophosphate + Acetyl-CoA + Oxaloacetate (R00352, EC 2.3.3.8). Catalysed by ATP citrate (pro-S)-lyase: ATPCL (119648075).
- Oxaloacetate => Phosphoenolpyruvate. GTP + Oxaloacetate <=> GDP + Phosphoenolpyruvate + CO2 (R00431, EC 4.1.1.32). Catalysed by phosphoenolpyruvate carboxykinase (GTP): 119653433, 119653616, 119653623.
- Oxaloacetate => Phosphoenolpyruvate. ITP + Oxaloacetate <=> IDP + Phosphoenolpyruvate + CO2 (R00726, EC 4.1.1.32). Catalysed by phosphoenolpyruvate carboxykinase (GTP): 119653433, 119653616, 119653623.
- Pyruvate => Oxaloacetate. ATP + Pyruvate + HCO3- <=> ADP + Orthophosphate + Oxaloacetate (R00344, EC 6.4.1.1). Catalysed by pyruvate carboxylase: PCB (119653661).

The pathway described above: Citrate cycle (TCA cycle) - Hermetia illucens (black soldier fly)
KEGG pathway his00020
Class: Metabolism > Carbohydrate metabolism

[Modules complete in this genome]
- Citrate cycle, first carbon oxidation, oxaloacetate => 2-oxoglutarate (M00010)
- Citrate cycle, second carbon oxidation, 2-oxoglutarate => oxaloacetate (M00011)
- Gluconeogenesis, oxaloacetate => fructose-6P (M00003)
- Citrate cycle (TCA cycle, Krebs cycle) (M00009)
- Pyruvate oxidation, pyruvate => acetyl-CoA (M00307)
